FMN biosynthesis in Biomaibacter acetigenes

Class: Cofactor biosynthesis. Proteins placed by automatic annotation (unreviewed entries).

Sub-pathway: FMN from riboflavin (ATP route)
Step 1 of 1: riboflavin kinase (EC 2.7.1.26); FAD synthase (EC 2.7.7.2). Genes: D2962_07670 (A0A3G2R4R8)
  riboflavin + ATP = FMN + ADP + H(+) [RHEA:14357]
  FMN + ATP + H(+) = FAD + diphosphate [RHEA:17237]
